Glycosphingolipid biosynthesis - ganglio series - Fusarium oxysporum
KEGG pathway fox00604
Organism: Fusarium oxysporum (Eukaryotes > Fungi > Ascomycetes > Sordariomycetes)
Genes are placed on KEGG's reference pathway by orthology. The organism may not use every step.
Class: Metabolism > Glycan biosynthesis and metabolism

Reactions
* GM2 => GM3. GM2 + H2O <=> GM3 + N-Acetyl-D-galactosamine (R06004, EC 3.2.1.52). Catalysed by hexosaminidase: FOXG_00102, FOXG_10867, FOXG_12895, FOXG_17226.
